Organism: Salinibacillus xinjiangensis. Proteins placed by automatic annotation (unreviewed entries).

Member: fructose-bisphosphatase (EC 3.1.3.11). Genes: fbp (GH754_10655, A0A6G1X7I5)
  beta-D-fructose 1,6-bisphosphate + H2O = beta-D-fructose 6-phosphate + phosphate [RHEA:11064]
Member: glucose-6-phosphate isomerase (EC 5.3.1.9). Genes: pgi (GH754_02540, A0A6G1X2I9)
  alpha-D-glucose 6-phosphate = beta-D-fructose 6-phosphate [RHEA:11816]
Member: triose-phosphate isomerase (EC 5.3.1.1). Genes: tpiA (GH754_00095, A0A6G1X154)
  D-glyceraldehyde 3-phosphate = dihydroxyacetone phosphate [RHEA:18585]
Member: phosphoenolpyruvate carboxykinase (ATP) (EC 4.1.1.49). Genes: pckA (GH754_02635, A0A6G1X2Q8)
  oxaloacetate + ATP = phosphoenolpyruvate + ADP + CO2 [RHEA:18617]
Member: L-serine ammonia-lyase (EC 4.3.1.17). Genes: sdaAB (GH754_03745, A0A6G1X3I3)
  L-serine = pyruvate + NH4(+) [RHEA:19169]

Pathway: gluconeogenesis (carbohydrate biosynthesis) in Salinibacillus xinjiangensis.
